L-isoleucine biosynthesis in Bergeyella zoohelcum ATCC 43767

Class: Amino-acid biosynthesis. Proteins placed by automatic annotation (unreviewed entries).

Sub-pathway: L-isoleucine from 2-oxobutanoate
Step 4 of 4: branched-chain-amino-acid transaminase (EC 2.6.1.42). Genes: HMPREF9699_01279 (K1LIL6)
  L-leucine + 2-oxoglutarate = 4-methyl-2-oxopentanoate + L-glutamate [RHEA:18321]
  L-isoleucine + 2-oxoglutarate = (S)-3-methyl-2-oxopentanoate + L-glutamate [RHEA:24801]
  L-valine + 2-oxoglutarate = 3-methyl-2-oxobutanoate + L-glutamate [RHEA:24813]
